L-ascorbate biosynthesis in Mycobacterium lacus

Class: Cofactor biosynthesis. Proteins placed by automatic annotation (unreviewed entries).

Other members. Genes: MLAC_17230 (A0A1X1YLR3)
